Peroxisome - Methanoculleus chikugoensis
KEGG pathway mchk04146
Organism: Methanoculleus chikugoensis (Prokaryotes > Archaea > Methanobacteriota > Methanoculleus)
The steps and any description are KEGG's general ones. This genome's genes are matched to them by orthology.
Only part of this genome's gene assignments is listed here.
Class: Cellular Processes > Transport and catabolism

Genes:
  MchiMG62_20750: mevalonate kinase [K00869; EC 2.7.1.36]
  MchiMG62_24670: long-chain-fatty-acid--CoA ligase [K01897; EC 6.2.1.3]
  MchiMG62_23210: NADH pyrophosphatase [K03426; EC 3.6.1.22]
  MchiMG62_19060: superoxide dismutase [K04564; EC 1.15.1.1]
